(R)-pantothenate biosynthesis in Gordonia namibiensis NBRC 108229

Class: Cofactor biosynthesis. Proteins placed by automatic annotation (unreviewed entries).

Sub-pathway: (R)-pantoate from 3-methyl-2-oxobutanoate
Step 1 of 2: 3-methyl-2-oxobutanoate hydroxymethyltransferase (EC 2.1.2.11). Genes: panB (GONAM_32_00230, K6VZK1)
  (6R)-5,10-methylene-5,6,7,8-tetrahydrofolate + 3-methyl-2-oxobutanoate + H2O = 2-dehydropantoate + (6S)-5,6,7,8-tetrahydrofolate [RHEA:11824]

Sub-pathway: beta-alanine from L-aspartate
Step 1 of 1: aspartate 1-decarboxylase (EC 4.1.1.11). Genes: panD (GONAM_11_02220, K6X6L4)
  L-aspartate + H(+) = beta-alanine + CO2 [RHEA:19497]

Sub-pathway: (R)-pantothenate from (R)-pantoate and beta-alanine
Step 1 of 1: pantoate--beta-alanine ligase (AMP-forming) (EC 6.3.2.1). Genes: panC (GONAM_11_02230, K6VUX3)
  (R)-pantoate + beta-alanine + ATP = (R)-pantothenate + AMP + diphosphate + H(+) [RHEA:10912]
